MapMan bin: RNA biosynthesis > transcriptional regulation > GRF-GIF transcription factor complex > component GRF
Species: Fragaria vesca
Database: MapMan bin assignment (PLAZA 5.0)
Identifier: 15.5.50.1
Parent bin: RNA biosynthesis > transcriptional regulation > GRF-GIF transcription factor complex

Genes assigned to this bin (10):
FvH4_7g34250, FvH4_5g10750, FvH4_6g34730, FvH4_7g32780, FvH4_6g18130, FvH4_2g32670, FvH4_5g23900, FvH4_1g08440, FvH4_1g18220, FvH4_7g12130
